Chromatin organisation > DNA methylation > RNA-independent DNA methylation > ASI1-AIPP1-EDM2 chromatin silencing regulator complex > component ASI1/IBM2
Panicum hallii, MapMan bin assignment (PLAZA 5.0)

Identifier: 12.5.2.5.1
Parent bin: Chromatin organisation > DNA methylation > RNA-independent DNA methylation > ASI1-AIPP1-EDM2 chromatin silencing regulator complex

Genes assigned to this bin (1):
- Pahal.5G248900
